Lipid IV(A) biosynthesis in Chryseobacterium taklimakanense

Class: Glycolipid biosynthesis. Proteins placed by automatic annotation (unreviewed entries).

Sub-pathway: lipid IV(A) from (3R)-3-hydroxytetradecanoyl-[acyl-carrier-protein] and UDP-N-acetyl-alpha-D-glucosamine
Step 2 of 6: UDP-3-O-acyl-N-acetylglucosamine deacetylase (EC 3.5.1.108); 3-hydroxyacyl-[acyl-carrier-protein] dehydratase (EC 4.2.1.59). Genes: lpxC (SAMEA4412677_01060, A0A239X8A9)
  a UDP-3-O-[(3R)-3-hydroxyacyl]-N-acetyl-alpha-D-glucosamine + H2O = a UDP-3-O-[(3R)-3-hydroxyacyl]-alpha-D-glucosamine + acetate [RHEA:67816]
  a (3R)-hydroxyacyl-[ACP] = a (2E)-enoyl-[ACP] + H2O [RHEA:13097]
Step 6 of 6: tetraacyldisaccharide 4'-kinase (EC 2.7.1.130). Genes: lpxK (SAMEA4412677_01144, A0A239X7Y6)
  a lipid A disaccharide + ATP = a lipid IVA + ADP + H(+) [RHEA:67840]
